Menaquinone biosynthesis in Reichenbachiella BKB1-1

Genome GCF_025502585.1 (Bacteroidota); 7 of 12 orthologous groups present.

- MenF, Isochorismate synthase (COG1169; EC 5.4.4.2): N6H18_RS14755 (WP_262309048.1, 407 aa)
- MenD, 2-succinyl-5-enolpyruvyl-6-hydroxy-3-cyclohexene-1-carboxylate synthase (COG1165; EC 2.2.1.9): N6H18_RS14760 (WP_262309049.1, 553 aa)
- MenH, 2-succinyl-6-hydroxy-2,4-cyclohexadiene-1-carboxylate synthase (COG0596; EC 4.2.99.20): N6H18_RS06180 (WP_262310969.1, 254 aa), N6H18_RS06985 (WP_262311123.1, 253 aa), N6H18_RS07005 (WP_262311127.1, 256 aa), N6H18_RS08245 (WP_262311359.1, 302 aa), N6H18_RS10680 (WP_262308263.1, 329 aa), N6H18_RS11330 (WP_262308389.1, 285 aa), N6H18_RS12565 (WP_262308622.1, 270 aa), N6H18_RS17950 (WP_262309662.1, 289 aa)
- MenE/FadK, O-succinylbenzoic acid-CoA ligase (COG0318; EC 6.2.1.26): N6H18_RS02935 (WP_262310341.1, 561 aa), N6H18_RS03600 (WP_262310472.1, 477 aa), N6H18_RS16815 (WP_262309446.1, 350 aa)
- MenB, 1,4-dihydroxy-2-naphthoyl-CoA synthase (COG0447; EC 4.1.3.36): N6H18_RS14765 (WP_262309050.1, 273 aa)
- FadM, 1,4-dihydroxy-2-naphthoyl-CoA hydrolase (COG0824; EC 3.1.2.28): N6H18_RS10420 (WP_262308212.1, 142 aa), N6H18_RS13385 (WP_262308781.1, 176 aa), N6H18_RS16500 (WP_262309386.1, 136 aa)
- MenA, 1,4-dihydroxy-2-naphthoate polyprenyltransferase (COG1575; EC 2.5.1.74): N6H18_RS08905 (WP_262311487.1, 297 aa)
Not found in this genome: MenC (COG1441), MqnA (COG1427), Add (COG1816), MtnN (COG0775), MqnD (COG2107)
